# Cellular respiration > oxidative phosphorylation > NADH dehydrogenase complex > module Q (electron output)

Organism: Triticum dicoccoides
Source: MapMan bin assignment (PLAZA 5.0)

Cellular respiration > oxidative phosphorylation > NADH dehydrogenase complex > module Q (electron output) > component NQO4 (10):
- TRIDC6BG049910
- TRIDC5AG060110
- TRIDC1BG011820
- TRIDC1BG023410
- TRIDC4BG024120
- TRIDC3BG005800
- TRIDC2BG031470
- TRIDC3BG001750
- TRIDC4AG010630
- TRIDC5BG028520

Cellular respiration > oxidative phosphorylation > NADH dehydrogenase complex > module Q (electron output) > component NQO6/PSST (4):
LOC119325109, TRIDC3BG048390, TRIDC3AG042440, TRIDC1BG059540

Cellular respiration > oxidative phosphorylation > NADH dehydrogenase complex > module Q (electron output) > component NQO9/TYKY (2):
LOC119311982, LOC119303319

Identifier: 2.4.1.2
Parent bin: Cellular respiration > oxidative phosphorylation > NADH dehydrogenase complex
Child terms with annotated genes: Cellular respiration > oxidative phosphorylation > NADH dehydrogenase complex > module Q (electron output) > component NQO4 (10); Cellular respiration > oxidative phosphorylation > NADH dehydrogenase complex > module Q (electron output) > component NQO6/PSST (4); Cellular respiration > oxidative phosphorylation > NADH dehydrogenase complex > module Q (electron output) > component NQO9/TYKY (2)
